Organism: Rhodopila globiformis. Proteins placed by automatic annotation (unreviewed entries).

Sub-pathway: (R)-pantoate from 3-methyl-2-oxobutanoate
Step 1 of 2: 3-methyl-2-oxobutanoate hydroxymethyltransferase (EC 2.1.2.11). Genes: panB (CCS01_04410, A0A2S6NM52)
  (6R)-5,10-methylene-5,6,7,8-tetrahydrofolate + 3-methyl-2-oxobutanoate + H2O = 2-dehydropantoate + (6S)-5,6,7,8-tetrahydrofolate [RHEA:11824]
Step 2 of 2: 2-dehydropantoate 2-reductase (EC 1.1.1.169). Genes: CCS01_24630 (A0A2S6N130), CCS01_10280 (A0A2S6NIT4), CCS01_03570 (A0A2S6NMN1), CCS01_03180 (A0A2S6NMX9)
  (R)-pantoate + NADP(+) = 2-dehydropantoate + NADPH + H(+) [RHEA:16233]

Sub-pathway: (R)-pantothenate from (R)-pantoate and beta-alanine
Step 1 of 1: pantoate--beta-alanine ligase (AMP-forming) (EC 6.3.2.1). Genes: panC (CCS01_31520, A0A2S6MU59)
  (R)-pantoate + beta-alanine + ATP = (R)-pantothenate + AMP + diphosphate + H(+) [RHEA:10912]

Pathway: (R)-pantothenate biosynthesis (cofactor biosynthesis) in Rhodopila globiformis.
